Glycerol degradation via glycerol kinase pathway in Litoreibacter arenae DSM 19593

Class: Polyol metabolism. Proteins placed by automatic annotation (unreviewed entries).

Sub-pathway: sn-glycerol 3-phosphate from glycerol
Step 1 of 1: glycerol kinase (EC 2.7.1.30). Genes: glpK (thalar_00290, S9QQ38)
  glycerol + ATP = sn-glycerol 3-phosphate + ADP + H(+) [RHEA:21644]
